A KEGG organism pathway
Organism: Flagellimonas aurea (Prokaryotes > Bacteria > Bacteroidota > Flagellimonas)
Derived from the reference map by orthology, which does not show that the pathway is active here.
Only part of this genome's gene assignments is listed here.

[Reactions]
- Isochorismate => 2-Succinyl-5-enolpyruvyl-6-hydroxy-3-cyclohexene-1-carboxylate. Isochorismate + 2-Oxoglutarate <=> 2-Succinyl-5-enolpyruvyl-6-hydroxy-3-cyclohexene-1-carboxylate + CO2 (R08165, EC 2.2.1.9). Catalysed by 2-succinyl-5-enolpyruvyl-6-hydroxy-3-cyclohexene-1-carboxylate synthase: menD (ABWH94_13935).
- (1R,6R)-6-Hydroxy-2-succinylcyclohexa-2,4-diene-1-carboxylate => 2-Succinylbenzoate. 2-Succinylbenzoate + H2O <=> (1R,6R)-6-Hydroxy-2-succinylcyclohexa-2,4-diene-1-carboxylate (R04031, EC 4.2.1.113). Catalysed by o-succinylbenzoate synthase: menC (ABWH94_13900).
- 1,4-Dihydroxy-2-naphthoate + all-trans-Polyprenyl diphosphate => Demethylmenaquinol. all-trans-Polyprenyl diphosphate + 1,4-Dihydroxy-2-naphthoate <=> Demethylmenaquinol + Diphosphate + CO2 (R10757, EC 2.5.1.74). Catalysed by 1,4-dihydroxy-2-naphthoate polyprenyltransferase: menA (ABWH94_13915).

This pathway is Ubiquinone and other terpenoid-quinone biosynthesis - Flagellimonas aurea.
KEGG pathway faw00130
Class: Metabolism > Metabolism of cofactors and vitamins
